Clusters of the STRING functional association network
Organism: Vigna angularis

Helical region found in SNAREs, and Secretory granule: A0A0L9TBC9, A0A0L9TKV5, A0A0L9TQ04, A0A0L9TSP7, A0A0L9TTV2, A0A0L9TUE6, A0A0L9U9D4, A0A0L9UM86, A0A0L9UQA0, A0A0L9UQX7, A0A0L9UZC7, A0A0L9VDX3, A0A0L9VL08, A0A0L9VL17, A0A0L9VNL7, A0A0L9VRJ9, A0A0L9VSF8
Secretory granule, and NPSN/SNAP25-like, N-terminal SNARE domain: A0A0L9TQ04, A0A0L9TSP7, A0A0L9TTV2, A0A0L9TUE6, A0A0L9U9D4, A0A0L9UQA0, A0A0L9UQX7, A0A0L9VDX3, A0A0L9VL08, A0A0L9VNL7, A0A0L9VRJ9, A0A0L9VSF8
Secretory granule, and NPSN/SNAP25-like, N-terminal SNARE domain: A0A0L9TTV2, A0A0L9U9D4, A0A0L9UQA0, A0A0L9VDX3, A0A0L9VL08, A0A0L9VRJ9
Regulated-SNARE-like domain, and ADP-ribosylation factor GTPase-activating protein AGD14-like: A0A0L9TR37, A0A0L9TV11, A0A0L9UUV3, A0A0L9V6H8, A0A0L9VDR8, A0A0L9VN20, A0A0L9VRT1, A0A0L9VSN8
Synaptobrevin, and Transmembrane receptor protein serine/threonine kinase activity: A0A0L9TNN7, A0A0L9TXP8, A0A0L9U5A2, A0A0L9U5A5, A0A0L9U5T4, A0A0L9VUH4
Clathrin coat, and Epsin N-terminal homology (ENTH) domain: A0A0L9T6G6, A0A0L9T9Y1, A0A0L9TAP7, A0A0L9TAV5, A0A0L9TBB6, A0A0L9TDG9, A0A0L9TED9, A0A0L9TEM9, A0A0L9TFW2, A0A0L9TGJ0, A0A0L9TIQ1, A0A0L9TLW9, A0A0L9TPS9, A0A0L9TRS5, A0A0L9TS19, A0A0L9TXC3, A0A0L9TYA4, A0A0L9U9D3, A0A0L9UA30, A0A0L9UAT0, A0A0L9UG39, A0A0L9UGY4, A0A0L9UJV3, A0A0L9UMJ9, A0A0L9UNL0, A0A0L9UQ91, A0A0L9UQB4, A0A0L9USF9, A0A0L9V1J7, A0A0L9V2C5, A0A0L9V7S7, A0A0L9V9Q9, A0A0L9VAH3, A0A0L9VAP4, A0A0L9VC14, A0A0L9VD47
Clathrin coat, and RHOBTB3 ATPase cycle: A0A0L9T6G6, A0A0L9T9Y1, A0A0L9TAP7, A0A0L9TAV5, A0A0L9TBB6, A0A0L9TDG9, A0A0L9TEM9, A0A0L9TFW2, A0A0L9TGJ0, A0A0L9TIQ1, A0A0L9TLW9, A0A0L9TPS9, A0A0L9TRS5, A0A0L9TS19, A0A0L9TXC3, A0A0L9TYA4, A0A0L9U9D3, A0A0L9UA30, A0A0L9UG39, A0A0L9UJV3, A0A0L9UMJ9, A0A0L9UNL0, A0A0L9UQ91, A0A0L9UQB4, A0A0L9USF9, A0A0L9V1J7, A0A0L9V7S7, A0A0L9V9Q9, A0A0L9VAP4, A0A0L9VC14, A0A0L9VD47
Clathrin coat, and EH domain: A0A0L9T6G6, A0A0L9T9Y1, A0A0L9TAP7, A0A0L9TBB6, A0A0L9TDG9, A0A0L9TEM9, A0A0L9TFW2, A0A0L9TGJ0, A0A0L9TIQ1, A0A0L9TPS9, A0A0L9TRS5, A0A0L9TXC3, A0A0L9TYA4, A0A0L9U9D3, A0A0L9UA30, A0A0L9UJV3, A0A0L9UMJ9, A0A0L9UNL0, A0A0L9UQ91, A0A0L9UQB4, A0A0L9USF9, A0A0L9V7S7, A0A0L9V9Q9, A0A0L9VAP4, A0A0L9VC14
Mixed, incl. LDL clearance, and Clathrin adaptor, alpha/beta/gamma-adaptin, appendage, Ig-like subdomain: A0A0L9T9Y1, A0A0L9TAP7, A0A0L9TBB6, A0A0L9TFW2, A0A0L9TGJ0, A0A0L9TPS9, A0A0L9TRS5, A0A0L9TXC3, A0A0L9TYA4, A0A0L9UA30, A0A0L9UJV3, A0A0L9UMJ9, A0A0L9UNL0, A0A0L9UQ91, A0A0L9UQB4, A0A0L9USF9, A0A0L9V7S7, A0A0L9V9Q9, A0A0L9VAP4, A0A0L9VC14
LDL clearance, and Clathrin adaptor, alpha/beta/gamma-adaptin, appendage, Ig-like subdomain: A0A0L9T9Y1, A0A0L9TAP7, A0A0L9TFW2, A0A0L9TGJ0, A0A0L9TPS9, A0A0L9UJV3, A0A0L9UMJ9, A0A0L9UNL0, A0A0L9UQ91, A0A0L9UQB4, A0A0L9USF9, A0A0L9V7S7, A0A0L9V9Q9, A0A0L9VAP4, A0A0L9VC14
Clathrin adaptor, alpha/beta/gamma-adaptin, appendage, Ig-like subdomain, and LDL clearance: A0A0L9TAP7, A0A0L9TFW2, A0A0L9TGJ0, A0A0L9TPS9, A0A0L9UMJ9, A0A0L9UNL0, A0A0L9UQB4, A0A0L9USF9, A0A0L9V7S7, A0A0L9VC14
AP-2 adaptor complex, and Mu2, C-terminal domain: A0A0L9TGJ0, A0A0L9TPS9, A0A0L9UNL0, A0A0L9UQB4, A0A0L9V7S7
Mixed, incl. Preribosome, large subunit precursor, and Ribosome biogenesis protein BRX1: A0A0L9T314, A0A0L9T335, A0A0L9T340, A0A0L9T4R4, A0A0L9T6M9, A0A0L9T982, A0A0L9T9H5, A0A0L9TCR5, A0A0L9TEA6, A0A0L9TEW6, A0A0L9TG85, A0A0L9TKI7, A0A0L9TMQ3, A0A0L9TNR1, A0A0L9TSZ0, A0A0L9TT22, A0A0L9TTI9, A0A0L9TTX6, A0A0L9TVE6, A0A0L9TWH6, A0A0L9TXC7, EIF6-2, A0A0L9U0P2, A0A0L9U180, A0A0L9U1K5, A0A0L9UAP2, A0A0L9UBX6, A0A0L9UI82, A0A0L9UIL2, A0A0L9UM34, A0A0L9UMC8, A0A0L9UNJ6, A0A0L9UNS3, A0A0L9UV43, A0A0L9UVA7, A0A0L9UVY2, A0A0L9UXP0, A0A0L9V0V8, A0A0L9V5Y0, A0A0L9V6V6, A0A0L9V7C6, A0A0L9V7M7, A0A0L9VDY8, A0A0L9VG65, A0A0L9VIZ0, A0A0L9VMI9, A0A0L9VNX5, A0A0L9VPL1, A0A0L9VUL8
AP-type membrane coat adaptor complex, and RecQ mediated genome instability protein 1, N-terminal: A0A0L9T932, A0A0L9TDN0, A0A0L9TDS2, A0A0L9TI09, A0A0L9TIT8, A0A0L9TM65, A0A0L9TPT5, A0A0L9TSL9, A0A0L9TZ72, A0A0L9U9M5, A0A0L9UAR3, A0A0L9UKS5, A0A0L9UMU1, A0A0L9UPZ5, A0A0L9URY5, A0A0L9UUI1, A0A0L9UVF0, A0A0L9UWH4, A0A0L9UWU9, A0A0L9UYG5, A0A0L9V954, A0A0L9VGG8, A0A0L9VSB9
AP-type membrane coat adaptor complex: A0A0L9T932, A0A0L9TDN0, A0A0L9TDS2, A0A0L9TI09, A0A0L9TM65, A0A0L9TPT5, A0A0L9TZ72, A0A0L9U9M5, A0A0L9UAR3, A0A0L9UPZ5, A0A0L9URY5, A0A0L9UUI1, A0A0L9UWH4, A0A0L9UWU9, A0A0L9UYG5, A0A0L9V954, A0A0L9VGG8
AP-4 adaptor complex, and Clathrin adaptor complex, small chain: A0A0L9TDS2, A0A0L9URY5, A0A0L9UUI1, A0A0L9UWH4, A0A0L9V954
Mixed, incl. Preribosome, large subunit precursor, and Ribosome biogenesis protein BRX1: A0A0L9T314, A0A0L9T335, A0A0L9T340, A0A0L9T4R4, A0A0L9T6M9, A0A0L9T982, A0A0L9T9H5, A0A0L9TCR5, A0A0L9TEA6, A0A0L9TG85, A0A0L9TMQ3, A0A0L9TSZ0, A0A0L9TT22, A0A0L9TTI9, A0A0L9TTX6, A0A0L9TVE6, A0A0L9TWH6, A0A0L9TXC7, EIF6-2, A0A0L9U0P2, A0A0L9U180, A0A0L9UAP2, A0A0L9UBX6, A0A0L9UI82, A0A0L9UIL2, A0A0L9UM34, A0A0L9UMC8, A0A0L9UNJ6, A0A0L9UNS3, A0A0L9UV43, A0A0L9UVA7, A0A0L9UVY2, A0A0L9V0V8, A0A0L9V5Y0, A0A0L9V6V6, A0A0L9V7C6, A0A0L9V7M7, A0A0L9VDY8, A0A0L9VG65, A0A0L9VIZ0, A0A0L9VMI9, A0A0L9VNX5, A0A0L9VPL1, A0A0L9VUL8
AP-3 adaptor complex, and Clathrin adaptor, mu subunit: A0A0L9T932, A0A0L9TI09, A0A0L9TPT5, A0A0L9U9M5, A0A0L9UWU9
Mixed, incl. Preribosome, large subunit precursor, and GTP-binding protein, orthogonal bundle domain superfamily: A0A0L9T314, A0A0L9T340, A0A0L9T4R4, A0A0L9T6M9, A0A0L9T982, A0A0L9T9H5, A0A0L9TEA6, A0A0L9TG85, A0A0L9TMQ3, A0A0L9TSZ0, A0A0L9TTI9, A0A0L9TTX6, A0A0L9TVE6, A0A0L9TWH6, A0A0L9TXC7, EIF6-2, A0A0L9U0P2, A0A0L9U180, A0A0L9UAP2, A0A0L9UBX6, A0A0L9UI82, A0A0L9UIL2, A0A0L9UM34, A0A0L9UMC8, A0A0L9UNJ6, A0A0L9UV43, A0A0L9UVA7, A0A0L9UVY2, A0A0L9V0V8, A0A0L9V5Y0, A0A0L9V6V6, A0A0L9V7C6, A0A0L9V7M7, A0A0L9VG65, A0A0L9VIZ0, A0A0L9VMI9, A0A0L9VNX5, A0A0L9VPL1
Preribosome, large subunit precursor, and Ribosome biogenesis protein BRX1: A0A0L9T314, A0A0L9T340, A0A0L9T4R4, A0A0L9TEA6, A0A0L9TG85, A0A0L9TMQ3, A0A0L9TSZ0, A0A0L9TTI9, A0A0L9TWH6, A0A0L9U180, A0A0L9UAP2, A0A0L9UIL2, A0A0L9UMC8, A0A0L9UV43, A0A0L9UVA7, A0A0L9UVY2, A0A0L9V0V8, A0A0L9V5Y0, A0A0L9V6V6, A0A0L9V7C6, A0A0L9V7M7, A0A0L9VIZ0, A0A0L9VMI9, A0A0L9VNX5, A0A0L9VPL1
Zinc finger, UBR-type, and Epsin N-terminal homology (ENTH) domain: A0A0L9TDL4, A0A0L9U1E0, A0A0L9U2G4, A0A0L9V0K3, A0A0L9V168
Mixed, incl. WNT ligand biogenesis and trafficking, and Glycoside hydrolase, family 16, active site: A0A0L9T5N3, A0A0L9TD44, A0A0L9TEM6, A0A0L9TEU6, A0A0L9TJU8, A0A0L9TNP9, A0A0L9TPH3, A0A0L9TSG2, A0A0L9U030, A0A0L9U508, VaXTH2, A0A0L9UA96, A0A0L9UBI3, A0A0L9UDB6, A0A0L9UJX3, A0A0L9UQB6, A0A0L9UV84, A0A0L9V1T6, A0A0L9V2B0, A0A0L9VFA7, VaXTH1
WNT ligand biogenesis and trafficking, and Glycoside hydrolase, family 16, active site: A0A0L9T5N3, A0A0L9TD44, A0A0L9TEM6, A0A0L9TEU6, A0A0L9TJU8, A0A0L9U508, VaXTH2, A0A0L9UA96, A0A0L9UDB6, A0A0L9UJX3, A0A0L9UQB6, A0A0L9UV84, A0A0L9V1T6, A0A0L9V2B0, VaXTH1
Preribosome, large subunit precursor, and Protein of unknown function DUF1350: A0A0L9T340, A0A0L9T4R4, A0A0L9TEA6, A0A0L9TG85, A0A0L9TMQ3, A0A0L9TSZ0, A0A0L9TTI9, A0A0L9TWH6, A0A0L9U180, A0A0L9UAP2, A0A0L9UIL2, A0A0L9UMC8, A0A0L9UVA7, A0A0L9V0V8, A0A0L9V5Y0, A0A0L9V6V6, A0A0L9VIZ0, A0A0L9VMI9, A0A0L9VNX5, A0A0L9VPL1
WNT ligand biogenesis and trafficking, and Rab-GAP-TBC domain: A0A0L9TD44, A0A0L9TEM6, A0A0L9TEU6, VaXTH2, A0A0L9UA96, A0A0L9UDB6, A0A0L9UJX3, A0A0L9UV84, A0A0L9V1T6, A0A0L9V2B0
WNT ligand biogenesis and trafficking: A0A0L9TD44, A0A0L9UA96, A0A0L9UJX3, A0A0L9UV84, A0A0L9V2B0
Preribosome, large subunit precursor, and CBF/Mak21 family: A0A0L9TEA6, A0A0L9TG85, A0A0L9TSZ0, A0A0L9TTI9, A0A0L9TWH6, A0A0L9U180, A0A0L9UIL2, A0A0L9UMC8, A0A0L9V5Y0, A0A0L9V6V6, A0A0L9VIZ0, A0A0L9VPL1
Protein SWEETIE, and Plasma-membrane choline transporter: A0A0L9TD24, A0A0L9TEE0, A0A0L9UPL0, A0A0L9UW54, A0A0L9VNW2
Exocyst: A0A0L9TFE5, A0A0L9TFT5, A0A0L9THM8, A0A0L9TIN4, A0A0L9TK72, A0A0L9TLY7, A0A0L9TMU4, A0A0L9TR87, A0A0L9TTD8, A0A0L9TV58, A0A0L9TVP1, A0A0L9TWB8, A0A0L9TXG8, A0A0L9TYN2, A0A0L9U051, A0A0L9U3Z7, A0A0L9U6F6, A0A0L9U7Y2, A0A0L9U9W0, A0A0L9UAB1, A0A0L9UBU7, A0A0L9UC51, A0A0L9UFG3, A0A0L9UNG0, A0A0L9UWM9, A0A0L9UWT0, A0A0L9UWU1, A0A0L9UX14, A0A0L9UX50, A0A0L9UX55, A0A0L9UXC3, A0A0L9UXG3, A0A0L9UXP5, A0A0L9V026, A0A0L9V199, A0A0L9V903, A0A0L9V9J6, A0A0L9VBC3, A0A0L9VI63, A0A0L9VNT2, A0A0L9VPL2, A0A0L9VPN3, A0A0L9VQ83, A0A0L9VS90, A0A0L9VTQ6, A0A0L9VU37
Mixed, incl. U3 snoRNP protein/Ribosome production factor 1, and Putative RNA-binding Domain in PseudoUridine synthase and Archaeosine transglycosylase: A0A0L9TG85, A0A0L9TSZ0, A0A0L9UIL2, A0A0L9VIZ0, A0A0L9VPL1
Exocyst: A0A0L9TFE5, A0A0L9TFT5, A0A0L9THM8, A0A0L9TIN4, A0A0L9TMU4, A0A0L9TR87, A0A0L9TTD8, A0A0L9TV58, A0A0L9TVP1, A0A0L9TWB8, A0A0L9TXG8, A0A0L9TYN2, A0A0L9U051, A0A0L9U6F6, A0A0L9U7Y2, A0A0L9U9W0, A0A0L9UAB1, A0A0L9UBU7, A0A0L9UC51, A0A0L9UFG3, A0A0L9UNG0, A0A0L9UWM9, A0A0L9UWT0, A0A0L9UX14, A0A0L9UX50, A0A0L9UX55, A0A0L9UXC3, A0A0L9UXG3, A0A0L9V026, A0A0L9V199, A0A0L9V903, A0A0L9V9J6, A0A0L9VBC3, A0A0L9VI63, A0A0L9VNT2, A0A0L9VPL2, A0A0L9VPN3, A0A0L9VQ83, A0A0L9VS90, A0A0L9VTQ6, A0A0L9VU37
Exocyst: A0A0L9TFE5, A0A0L9TFT5, A0A0L9THM8, A0A0L9TIN4, A0A0L9TMU4, A0A0L9TR87, A0A0L9TTD8, A0A0L9TV58, A0A0L9TVP1, A0A0L9TWB8, A0A0L9TYN2, A0A0L9U051, A0A0L9U6F6, A0A0L9U7Y2, A0A0L9U9W0, A0A0L9UAB1, A0A0L9UC51, A0A0L9UNG0, A0A0L9UWM9, A0A0L9UWT0, A0A0L9UX14, A0A0L9UX50, A0A0L9UX55, A0A0L9UXC3, A0A0L9UXG3, A0A0L9V199, A0A0L9V903, A0A0L9V9J6, A0A0L9VBC3, A0A0L9VI63, A0A0L9VNT2, A0A0L9VPL2, A0A0L9VPN3, A0A0L9VQ83, A0A0L9VS90, A0A0L9VTQ6
Exocyst: A0A0L9TFE5, A0A0L9TFT5, A0A0L9THM8, A0A0L9TMU4, A0A0L9TR87, A0A0L9TTD8, A0A0L9TV58, A0A0L9TVP1, A0A0L9TWB8, A0A0L9TYN2, A0A0L9U051, A0A0L9U6F6, A0A0L9U9W0, A0A0L9UAB1, A0A0L9UC51, A0A0L9UNG0, A0A0L9UWM9, A0A0L9UWT0, A0A0L9UX14, A0A0L9UX50, A0A0L9UX55, A0A0L9UXG3, A0A0L9V903, A0A0L9V9J6, A0A0L9VBC3, A0A0L9VNT2, A0A0L9VPL2, A0A0L9VPN3, A0A0L9VQ83, A0A0L9VS90, A0A0L9VTQ6
Exocyst: A0A0L9TFE5, A0A0L9TFT5, A0A0L9THM8, A0A0L9TMU4, A0A0L9TTD8, A0A0L9TV58, A0A0L9TVP1, A0A0L9TWB8, A0A0L9TYN2, A0A0L9U051, A0A0L9U6F6, A0A0L9U9W0, A0A0L9UAB1, A0A0L9UC51, A0A0L9UWM9, A0A0L9UX14, A0A0L9UX55, A0A0L9UXG3, A0A0L9V903, A0A0L9V9J6, A0A0L9VBC3, A0A0L9VNT2, A0A0L9VPL2, A0A0L9VPN3, A0A0L9VS90, A0A0L9VTQ6
Golgi to plasma membrane transport, and Exocyst complex component Exo70: A0A0L9TFE5, A0A0L9TFT5, A0A0L9THM8, A0A0L9TMU4, A0A0L9TTD8, A0A0L9TV58, A0A0L9TVP1, A0A0L9TYN2, A0A0L9U051, A0A0L9U6F6, A0A0L9U9W0, A0A0L9UAB1, A0A0L9UX55, A0A0L9V903, A0A0L9V9J6, A0A0L9VBC3, A0A0L9VNT2, A0A0L9VPL2, A0A0L9VPN3, A0A0L9VS90, A0A0L9VTQ6
Golgi to plasma membrane transport: A0A0L9TFE5, A0A0L9TFT5, A0A0L9THM8, A0A0L9TMU4, A0A0L9TTD8, A0A0L9TVP1, A0A0L9TYN2, A0A0L9U051, A0A0L9U9W0, A0A0L9UAB1, A0A0L9UX55, A0A0L9V903, A0A0L9V9J6, A0A0L9VPL2, A0A0L9VS90, A0A0L9VTQ6
Golgi to plasma membrane transport: A0A0L9TFE5, A0A0L9TFT5, A0A0L9TTD8, A0A0L9TYN2, A0A0L9U051, A0A0L9UAB1, A0A0L9UX55, A0A0L9V903, A0A0L9VPL2, A0A0L9VS90, A0A0L9VTQ6
Mixed, incl. Exocyst complex component Sec3, and Exocyst complex component Sec5: A0A0L9TYN2, A0A0L9U051, A0A0L9V903, A0A0L9VPL2, A0A0L9VS90
Mixed, incl. Phosphatidylinositol phosphate kinases, and Exocyst: A0A0L9T3U6, A0A0L9TC86, A0A0L9TK60, A0A0L9TRT9, A0A0L9TUM5, A0A0L9TXS6, A0A0L9U0R9, A0A0L9U0Z5, A0A0L9U121, A0A0L9U445, A0A0L9U484, A0A0L9UAS5, A0A0L9UCM6, A0A0L9UE82, A0A0L9UF39, A0A0L9UFW7, A0A0L9UN93, A0A0L9URI1, A0A0L9UVK3, A0A0L9UWF9, A0A0L9UWX8, A0A0L9UX73, A0A0L9V2D7, A0A0L9V838, A0A0L9V9F4, A0A0L9VBK9, A0A0L9VE94, A0A0L9VGR4, A0A0L9VLB4, A0A0L9VQL0, A0A0L9VRV7, A0A0L9VU56
Mixed, incl. Phosphatidylinositol phosphate kinases, and DDB1- and CUL4-associated factor 8-like: A0A0L9TC86, A0A0L9TK60, A0A0L9TRT9, A0A0L9TUM5, A0A0L9TXS6, A0A0L9U0R9, A0A0L9U0Z5, A0A0L9U121, A0A0L9U445, A0A0L9U484, A0A0L9UAS5, A0A0L9UE82, A0A0L9UF39, A0A0L9UFW7, A0A0L9UN93, A0A0L9URI1, A0A0L9UWF9, A0A0L9UWX8, A0A0L9V2D7, A0A0L9V838, A0A0L9V9F4, A0A0L9VBK9, A0A0L9VE94, A0A0L9VLB4, A0A0L9VQL0, A0A0L9VRV7, A0A0L9VU56
